Path2Models BMID000000142256: Tryptophan metabolism
Organism: Halovivax ruber (strain DSM 18193 / JCM 13892 / XH-70)
13 reactions and 13 genes.
The model assigns no subsystems; reactions are grouped by the KEGG pathway of their KEGG reaction, so a group may be only a fragment of its pathway. Arrows are two-way because the pipeline did not curate directions.

reaction | equation | compartment | EC | gene rule | PMID
Acetyl-CoA:acetyl-CoA C-acetyltransferase | CoA + acetoacetyl-CoA(4-) ⇌ 2 acetyl-CoA(4-) | intracellular | 2.3.1.16, 2.3.1.9 | HALRU_RS01045 or HALRU_RS05300 or HALRU_RS07590 | -
Glutaryl-CoA:(acceptor) 2,3-oxidoreductase (decarboxylating) | CO(2) + crotonoyl-CoA(4-) + a reduced electron-transfer flavoprotein ⇌ Electron-transferring flavoprotein + glutaryl-CoA(5-) | intracellular | 1.3.8.6, 1.3.99.7 | HALRU_RS12290 | -
R02670 | 2 H(+) + 2 hydrogen peroxide + 2 superoxide + Cinnavalininate ⇌ 2 3-hydroxyanthranilate + 4 dioxygen | intracellular | 1.11.1.21, 1.11.1.6 | HALRU_RS10115 or katG | -
3-Hydroxy-L-kynurenine hydrolase | H2O + 3-hydroxy-L-kynurenine zwitterion ⇌ H(+) + L-alanine zwitterion + 3-hydroxyanthranilate | intracellular | 3.7.1.3 | kynU | -
Formylkynurenine hydrolase | H(+) + N-formylanthranilate + L-alanine zwitterion ⇌ N-formyl-L-kynurenine zwitterion + H2O | intracellular | 3.7.1.3 | kynU | -
L-tryptophan:oxygen 2,3-oxidoreductase (decyclizing) | dioxygen + L-tryptophan zwitterion ⇌ N-formyl-L-kynurenine zwitterion | intracellular | 1.13.11.11, 1.13.11.52 | HALRU_RS12275 | -
L-Kynurenine hydrolase | H2O + L-kynurenine zwitterion ⇌ H(+) + anthranilate + L-alanine zwitterion | intracellular | 3.7.1.3 | kynU | -
melatonin:oxygen 2,3-dioxygenase (indole-decyclizing) | melatonin + dioxygen ⇌ N1-acetyl-N2-formyl-5-methoxykynuramine | intracellular | 1.13.11.42, 1.13.11.52 | HALRU_RS12275 | -
5-hydroxytryptamine:oxygen 2,3-dioxygenase (indole-decyclizing) | Formyl-5-hydroxykynurenamine ⇌ serotonin + dioxygen | intracellular | 1.13.11.42, 1.13.11.52 | HALRU_RS12275 | -
5-hydroxy-L-tryptophan:oxygen 2,3-dioxygenase (indole-decyclizing) | dioxygen + 5-hydroxy-L-tryptophan zwitterion ⇌ 5-hydroxy-N-formylkynurenine | intracellular | 1.13.11.42, 1.13.11.52 | HALRU_RS12275 | -
Indole-3-acetamide amidohydrolase | H2O + indole-3-acetamide ⇌ NH4(+) + indole-3-acetate | intracellular | 3.5.1.4 | HALRU_RS10730 | -
(S)-3-Hydroxybutanoyl-CoA:NAD+ oxidoreductase | H(+) + NADH(2-) + acetoacetyl-CoA(4-) ⇌ (S)-3-hydroxybutanoyl-CoA(4-) + NAD(+) | intracellular | 1.1.1.157, 1.1.1.211, 1.1.1.35 | HALRU_RS06015 or HALRU_RS08270 or HALRU_RS06450 | -
(S)-3-Hydroxybutanoyl-CoA hydro-lyase | H2O + crotonoyl-CoA(4-) ⇌ (S)-3-hydroxybutanoyl-CoA(4-) | intracellular | 4.2.1.-, 4.2.1.116, 4.2.1.17, 4.2.1.55 | HALRU_RS06450 or HALRU_RS08265 | -

Genes: HALRU_RS01045, HALRU_RS05300, HALRU_RS07590, HALRU_RS12290, HALRU_RS10115, katG, HALRU_RS12275, kynU, HALRU_RS10730, HALRU_RS06015, HALRU_RS08270, HALRU_RS06450, HALRU_RS08265